A KEGG organism pathway
Organism: Mangrovibacter phragmitis (Prokaryotes > Bacteria > Enterobacteria > Mangrovibacter)
Derived from the reference map by orthology, which does not show that the pathway is active here.

[Reaction sequence 1 (genes listed for only part of it)]
1. L-Glutamate => 4-Aminobutanoate. Reaction R00261. No gene is listed for this step.
2. 4-Aminobutanoate <=> Succinate semialdehyde. 4-Aminobutanoate + 2-Oxoglutarate <=> Succinate semialdehyde + L-Glutamate (R01648, EC 2.6.1.19). Catalysed by 4-aminobutyrate aminotransferase: MPHASIOC01_000363.
3. Succinate semialdehyde => Succinate. Succinate semialdehyde + NAD+ + H2O <=> Succinate + NADH + H+ (R00713, EC 1.2.1.16, 1.2.1.24). Catalysed by succinate-semialdehyde dehydrogenase / glutarate-semialdehyde dehydrogenase: MPHASIOC01_000364, MPHASIOC01_003282; succinate-semialdehyde dehydrogenase: MPHASIOC01_001198. Alternatively: Succinate semialdehyde + NADP+ + H2O <=> Succinate + NADPH + H+ (R00714, EC 1.2.1.16, 1.2.1.79). Catalysed by succinate-semialdehyde dehydrogenase / glutarate-semialdehyde dehydrogenase: MPHASIOC01_000364, MPHASIOC01_003282; succinate-semialdehyde dehydrogenase: MPHASIOC01_001198.

[Further reactions]
- Acetyl-CoA <=> Acetoacetyl-CoA. 2 Acetyl-CoA <=> CoA + Acetoacetyl-CoA (R00238, EC 2.3.1.9). Catalysed by acetyl-CoA C-acetyltransferase: MPHASIOC01_003263.
- Succinate <=> Fumarate. Quinone + Succinate <=> Hydroquinone + Fumarate (R02164, EC 1.3.5.1). Catalysed by succinate dehydrogenase flavoprotein subunit: sdhA (MPHASIOC01_000400); succinate dehydrogenase iron-sulfur subunit: MPHASIOC01_000401; succinate dehydrogenase cytochrome b subunit: sdhC (MPHASIOC01_000398); succinate dehydrogenase membrane anchor subunit: sdhD (MPHASIOC01_000399); succinate dehydrogenase flavoprotein subunit: frdA (MPHASIOC01_004953); succinate dehydrogenase iron-sulfur subunit: MPHASIOC01_004954; succinate dehydrogenase subunit C: frdC (MPHASIOC01_004955); succinate dehydrogenase subunit D: frdD (MPHASIOC01_004956).
- Pyruvate => Acetyl-CoA. Acetyl-CoA + Formate <=> CoA + Pyruvate (R00212, EC 2.3.1.54). Catalysed by formate C-acetyltransferase: pflB (MPHASIOC01_000588).
- Pyruvate => (S)-2-Acetolactate. (S)-2-Acetolactate + CO2 <=> 2 Pyruvate (R00226, EC 2.2.1.6). Catalysed by acetolactate synthase I/II/III large subunit: ilvB (MPHASIOC01_000191), alsS (MPHASIOC01_003148), ilvI (MPHASIOC01_004527), ilvG (MPHASIOC01_005273); acetolactate synthase I/III small subunit: ilvN (MPHASIOC01_000192), ilvN (MPHASIOC01_004526); acetolactate synthase II small subunit: ilvM (MPHASIOC01_005272).
- (S)-2-Acetolactate => (R)-Acetoin. (S)-2-Acetolactate <=> (R)-Acetoin + CO2 (R02948, EC 4.1.1.5). Catalysed by acetolactate decarboxylase: budA (MPHASIOC01_003149).
- (R)-Acetoin <=> (R,R)-Butane-2,3-diol. (R,R)-Butane-2,3-diol + NAD+ <=> (R)-Acetoin + NADH + H+ (R02946, EC 1.1.1.4). Catalysed by meso-butanediol dehydrogenase / (S,S)-butanediol dehydrogenase / diacetyl reductase: MPHASIOC01_001672, MPHASIOC01_003147.
- Diacetyl => (R)-Acetoin. (R)-Acetoin + NAD+ <=> Diacetyl + NADH + H+ (R02855, EC 1.1.1.303). Catalysed by meso-butanediol dehydrogenase / (S,S)-butanediol dehydrogenase / diacetyl reductase: MPHASIOC01_001672, MPHASIOC01_003147.
- Diacetyl => (S)-Acetoin. Diacetyl + NADH + H+ <=> (S)-Acetoin + NAD+ (R09078, EC 1.1.1.304). Catalysed by meso-butanediol dehydrogenase / (S,S)-butanediol dehydrogenase / diacetyl reductase: MPHASIOC01_001672, MPHASIOC01_003147.
- (S)-Acetoin <=> (S,S)-Butane-2,3-diol. (S,S)-Butane-2,3-diol + NAD+ <=> (S)-Acetoin + NADH + H+ (R03707, EC 1.1.1.76). Catalysed by meso-butanediol dehydrogenase / (S,S)-butanediol dehydrogenase / diacetyl reductase: MPHASIOC01_001672, MPHASIOC01_003147.
- Pyruvate => Acetyl-CoA. 2 Reduced ferredoxin + Acetyl-CoA + CO2 + 2 H+ <=> 2 Oxidized ferredoxin + Pyruvate + CoA (R01196, EC 1.2.7.1). Catalysed by pyruvate-ferredoxin/flavodoxin oxidoreductase: nifJ (MPHASIOC01_000864), nifJ (MPHASIOC01_001342).
- Butanal => Butanoyl-CoA. Butanal + CoA + NAD+ <=> Butanoyl-CoA + NADH + H+ (R01172, EC 1.2.1.10). Catalysed by acetaldehyde dehydrogenase / alcohol dehydrogenase: adhE (MPHASIOC01_001415); acetaldehyde dehydrogenase: MPHASIOC01_003442.
- Crotonoyl-CoA => Butanoyl-CoA. Butanoyl-CoA + NAD+ <=> Crotonoyl-CoA + NADH + H+ (R01171, EC 1.3.1.44). Catalysed by enoyl-[acyl-carrier protein] reductase / trans-2-enoyl-CoA reductase (NAD+): MPHASIOC01_002094.
- Crotonoyl-CoA <=> (S)-3-Hydroxybutanoyl-CoA. (S)-3-Hydroxybutanoyl-CoA <=> Crotonoyl-CoA + H2O (R03026, EC 4.2.1.17). Catalysed by 3-hydroxyacyl-CoA dehydrogenase / enoyl-CoA hydratase / 3-hydroxybutyryl-CoA epimerase: fadJ (MPHASIOC01_002660); 3-hydroxyacyl-CoA dehydrogenase / enoyl-CoA hydratase / 3-hydroxybutyryl-CoA epimerase / enoyl-CoA isomerase: fadB (MPHASIOC01_005203).
- (S)-3-Hydroxybutanoyl-CoA <=> Acetoacetyl-CoA. (S)-3-Hydroxybutanoyl-CoA + NAD+ <=> Acetoacetyl-CoA + NADH + H+ (R01975, EC 1.1.1.35). Catalysed by 3-hydroxyacyl-CoA dehydrogenase / enoyl-CoA hydratase / 3-hydroxybutyryl-CoA epimerase: fadJ; 3-hydroxyacyl-CoA dehydrogenase / enoyl-CoA hydratase / 3-hydroxybutyryl-CoA epimerase / enoyl-CoA isomerase: fadB.
- (S)-3-Hydroxybutanoyl-CoA <=> (R)-3-Hydroxybutanoyl-CoA (R03276, EC 5.1.2.3). Catalysed by 3-hydroxyacyl-CoA dehydrogenase / enoyl-CoA hydratase / 3-hydroxybutyryl-CoA epimerase: fadJ; 3-hydroxyacyl-CoA dehydrogenase / enoyl-CoA hydratase / 3-hydroxybutyryl-CoA epimerase / enoyl-CoA isomerase: fadB.
- 4-Hydroxybutanoic acid <=> Succinate semialdehyde. 4-Hydroxybutanoic acid + NAD+ <=> Succinate semialdehyde + NADH + H+ (R01644, EC 1.1.1.61). Catalysed by 4-hydroxybutyrate dehydrogenase / sulfolactaldehyde 3-reductase: yihU (MPHASIOC01_002166).
- meso-2,3-Butanediol <=> (R)-Acetoin. meso-2,3-Butanediol + NAD+ <=> (R)-Acetoin + NADH + H+ (R10505, EC 1.1.1.-). Catalysed by meso-butanediol dehydrogenase / (S,S)-butanediol dehydrogenase / diacetyl reductase: MPHASIOC01_001672, MPHASIOC01_003147.

This pathway is Butanoate metabolism - Mangrovibacter phragmitis.
KEGG pathway mphg00650
Class: Metabolism > Carbohydrate metabolism
